Leukotriene B4 biosynthesis in Columbina picui

Class: Lipid metabolism. Proteins placed by automatic annotation (unreviewed entries).

Member: leukotriene-A4 hydrolase (EC 3.3.2.6). Genes: Lta4h (COLPIC_R01847, A0A7K4RM32)
  leukotriene A4 + H2O = leukotriene B4 [RHEA:22324]
